Molybdopterin biosynthesis in Stakelama tenebrarum

Class: Cofactor biosynthesis. Proteins placed by automatic annotation (unreviewed entries).

Member: molybdopterin synthase (EC 2.8.1.12). Genes: G5C33_06470 (A0A6G6Y4G7)
  2 [molybdopterin-synthase sulfur-carrier protein]-C-terminal-Gly-aminoethanethioate + cyclic pyranopterin phosphate + H2O = molybdopterin + 2 [molybdopterin-synthase sulfur-carrier protein]-C-terminal Gly-Gly + 2 H(+) [RHEA:26333]
Member: molybdopterin molybdotransferase (EC 2.10.1.1). Genes: G5C33_12020 (A0A6G6Y779)
  adenylyl-molybdopterin + molybdate = Mo-molybdopterin + AMP + H(+) [RHEA:35047]
Member: GTP 3',8-cyclase (EC 4.1.99.22). Genes: moaA (G5C33_10310, A0A6G6Y5A9)
  GTP + AH2 + S-adenosyl-L-methionine = (8S)-3',8-cyclo-7,8-dihydroguanosine 5'-triphosphate + 5'-deoxyadenosine + L-methionine + A + H(+) [RHEA:49576]
Member: cyclic pyranopterin monophosphate synthase (EC 4.6.1.17). Genes: moaC (G5C33_12005, A0A6G6Y690)
  (8S)-3',8-cyclo-7,8-dihydroguanosine 5'-triphosphate = cyclic pyranopterin phosphate + diphosphate [RHEA:49580]
Other members. Genes: moaB (G5C33_11540, A0A6G6Y6Z0)
